1,6-anhydro-N-acetylmuramate degradation in Methylobacterium nonmethylotrophicum

Class: Amino-sugar metabolism. Proteins placed by automatic annotation (unreviewed entries).

Member: anhydro-N-acetylmuramic acid kinase (EC 2.7.1.170). Genes: anmK (EU555_06120, A0A4Z0NUZ8)
  1,6-anhydro-N-acetyl-beta-muramate + ATP + H2O = N-acetyl-D-muramate 6-phosphate + ADP + H(+) [RHEA:24952]
